Organism: Saccharum spontaneum
Source: MapMan bin assignment (PLAZA 5.0)

Genes assigned to this bin (4):
Sspon.04G0021710-1B, Sspon.04G0021710-1P, Sspon.04G0021710-2C, Sspon.04G0021710-3D

MapMan bin: Protein biosynthesis > mRNA quality control > NMD Nonsense-Mediated Decay > SMG1C protein kinase complex > component SMG8
Identifier: 17.3.2.2.2
Parent bin: Protein biosynthesis > mRNA quality control > NMD Nonsense-Mediated Decay > SMG1C protein kinase complex
